L-valine degradation in Thalassovita mangrovi

Class: Amino-acid degradation. Proteins placed by automatic annotation (unreviewed entries).

Member: 3-hydroxyisobutyrate dehydrogenase (EC 1.1.1.31). Genes: mmsB (GR167_02235, A0A6L8LDG6)
  3-hydroxy-2-methylpropanoate + NAD(+) = 2-methyl-3-oxopropanoate + NADH + H(+) [RHEA:17681]
